Shewanella sp. Arc9-LZ
======================

Carbohydrate-active enzymes of this genome, by CAZy family (locus or protein name [GenBank protein]).
Taxonomy ID: 2698686
Lineage: cellular organisms; Bacteria; Pseudomonadati; Pseudomonadota; Gammaproteobacteria; Alteromonadales; Shewanellaceae; Shewanella; unclassified Shewanella
Glycoside Hydrolases (GH) in 37 proteins; GlycosylTransferases (GT) in 25 proteins; Polysaccharide Lyases (PL) in 2 proteins; Carbohydrate Esterases (CE) in 1 proteins; Carbohydrate-Binding Modules (CBM) in 7 proteins

GH1
  GUY17_13785 [QHS14108.1]
GH3
  GUY17_13830 [QHS14117.1]
  GUY17_12710 (NagZ) [QHS13916.1]
  GUY17_13775 [QHS14106.1]
GH13
  GUY17_09305 [QHS13300.1]
  GUY17_04470 [QHS12420.1]
  GUY17_15285 [QHS14373.1]
  GUY17_09300 [QHS13299.1]
  GUY17_09320 [QHS13303.1]
  GUY17_20610 [QHS15331.1]
GH15
  GUY17_09265 [QHS13292.1]
GH16
  GUY17_13770 [QHS14105.1]
GH19
  GUY17_19925 [QHS15200.1]
GH23
  GUY17_20005 [QHS15214.1]
  GUY17_07465 [QHS12967.1]
  GUY17_06230 (MltF) [QHS12745.1]
GH23+CBM50+CBM50
  GUY17_10405 [QHS13498.1]
GH23+CBM50+CBM50+CBM50
  GUY17_11820 [QHS13752.1]
GH24
  GUY17_12480 [QHS15562.1]
  GUY17_08735 [QHS13190.1]
GH36
  GUY17_20870 [QHS15367.1]
GH42
  GUY17_20865 [QHS15366.1]
GH57
  GUY17_06345 [QHS12765.1]
GH73
  GUY17_06445 (FlgJ) [QHS12785.1]
GH77
  GUY17_11530 (MalQ) [QHS13705.1]
GH97
  GUY17_09275 [QHS13294.1]
GH103
  GUY17_09075 [QHS13255.1]
  GUY17_16725 (MltB) [QHS14635.1]
  GUY17_12285 [QHS13837.1]
GH186
  GUY17_13855 [QHS14122.1]
  GUY17_19955 [QHS15205.1]
GHnc
  GUY17_10630 [QHS13541.1]
  GUY17_05790 [QHS12663.1]
  GUY17_16730 [QHS14636.1]
  GUY17_11985 (MltG) [QHS13783.1]
GT1
  GUY17_02650 [QHS12093.1]
GT2
  GUY17_13850 (MdoH) [QHS14121.1]
  GUY17_15135 [QHS14344.1]
  GUY17_19950 (MdoH) [QHS15204.1]
  GUY17_15125 [QHS14342.1]
  GUY17_01835 [QHS11945.1]
  GUY17_15240 [QHS14364.1]
GT4
  GUY17_15205 [QHS14358.1]
  GUY17_15215 [QHS14360.1]
  GUY17_15145 [QHS14346.1]
GT5
  GUY17_11505 [QHS13700.1]
GT9
  GUY17_20310 [QHS15273.1]
  GUY17_20340 [QHS15279.1]
GT19
  GUY17_13970 (LpxB) [QHS14142.1]
GT25
  GUY17_20305 [QHS15272.1]
GT28
  GUY17_19740 (MurG) [QHS15166.1]
GT30
  GUY17_20350 [QHS15281.1]
GT35
  GUY17_11515 [QHS13702.1]
GT51
  GUY17_18465 (MtgA) [QHS14947.1]
  GUY17_01945 [QHS11967.1]
  GUY17_17430 (MrcB) [QHS14756.1]
GT81
  GUY17_15290 [QHS14374.1]
GT104
  GUY17_10010 (EarP) [QHS13427.1]
GT119
  GUY17_19745 (FtsW) [QHS15167.1]
  GUY17_16720 (RodA) [QHS14634.1]
PL6
  GUY17_16450 [QHS14589.1]
PL17
  GUY17_16455 [QHS14590.1]
CE11
  GUY17_19715 (LpxC) [QHS15161.1]
CBM48+GH13
  GUY17_11520 (GlgX) [QHS13703.1]
  GUY17_11525 (GlgB) [QHS13704.1]
CBM50
  GUY17_00125 [QHS11637.1]
  GUY17_17650 [QHS14796.1]
  GUY17_05660 [QHS12645.1]